MapMan bin: DNA damage response > base excision repair (BER) > methyladenine-DNA glycosylase (MAG)
Species: Gossypium hirsutum
Database: MapMan bin assignment (PLAZA 5.0)
Identifier: 14.5.3
Parent bin: DNA damage response > base excision repair (BER)

Genes assigned to this bin (2):
- Gohir.A04G057300
- Gohir.D04G089300
